Organism: Caballeronia insecticola RPE64, genome GCF_000402035.1 (Betaproteobacteria); 11 of 11 orthologous groups of one pathway present.

- IlvA, Threonine deaminase (COG1171; EC 4.3.1.19): BRPE64_RS01390 (WP_016344209.1, 507 aa), BRPE64_RS03475 (WP_084675716.1, 847 aa), BRPE64_RS03885 (WP_016344707.1, 321 aa), BRPE64_RS06440 (WP_016345249.1, 333 aa), BRPE64_RS18550 (WP_016355048.1, 321 aa)
  L-threonine = 2-oxobutanoate + NH4(+)
- IlvB, Acetolactate synthase large subunit (COG0028; EC 2.2.1.6): BRPE64_RS03790 (WP_016344687.1, 388 aa), BRPE64_RS08850 (WP_016345742.1, 587 aa), BRPE64_RS13290 (WP_016346638.1, 568 aa), BRPE64_RS21035 (WP_016346863.1, 588 aa), BRPE64_RS21170 (WP_016346893.1, 555 aa), BRPE64_RS22330 (WP_016347134.1, 597 aa), BRPE64_RS22735 (WP_016347223.1, 554 aa), BRPE64_RS23190 (WP_016347327.1, 580 aa), BRPE64_RS27175 (WP_016348181.1, 573 aa), BRPE64_RS28905 (WP_044043845.1, 600 aa), BRPE64_RS30910 (WP_051180601.1, 553 aa)
  2 pyruvate + H(+) = (2S)-2-acetolactate + CO2
- IlvH, Acetolactate synthase small subunit (COG0440; EC 2.2.1.6): BRPE64_RS08845 (WP_008341906.1, 163 aa)
  2 pyruvate + H(+) = (2S)-2-acetolactate + CO2
- IlvC, Ketol-acid reductoisomerase (COG0059; EC 1.1.1.86): BRPE64_RS08840 (WP_016345740.1, 338 aa)
  (1) (2R)-2,3-dihydroxy-3-methylbutanoate + NADP(+) = (2S)-2-acetolactate + NADPH + H(+). (2) (2R,3R)-2,3-dihydroxy-3-methylpentanoate + NADP(+) = (S)-2-ethyl-2-hydroxy-3-oxobutanoate + NADPH + H(+)
- IlvD, Dihydroxyacid dehydratase (COG0129; EC 4.2.1.9): BRPE64_RS03045 (WP_016344554.1, 557 aa), BRPE64_RS11130 (WP_016346217.1, 649 aa), BRPE64_RS14155 (WP_016354114.1, 570 aa), BRPE64_RS19270 (WP_044042502.1, 619 aa), BRPE64_RS19475 (WP_044042522.1, 594 aa), BRPE64_RS22575 (WP_016347186.1, 586 aa), BRPE64_RS28385 (WP_016348430.1, 577 aa), BRPE64_RS29930 (WP_016348755.1, 581 aa)
  (2R)-2,3-dihydroxy-3-methylbutanoate = 3-methyl-2-oxobutanoate + H2O
- LeuA, Isopropylmalate synthase (COG0119; EC 2.3.3.13): BRPE64_RS00420 (WP_016344009.1, 307 aa), BRPE64_RS01100 (WP_016344151.1, 554 aa), BRPE64_RS08475 (WP_016345666.1, 514 aa), BRPE64_RS14125 (WP_016354108.1, 312 aa), BRPE64_RS17080 (WP_016354732.1, 315 aa), BRPE64_RS24985 (WP_016347709.1, 313 aa)
  3-methyl-2-oxobutanoate + acetyl-CoA + H2O = (2S)-2-isopropylmalate + CoA + H(+)
- LeuC, 3-isopropylmalate dehydratase large subunit (COG0065; EC 4.2.1.33): BRPE64_RS20090 (WP_016355378.1, 469 aa), BRPE64_RS22090 (WP_044042857.1, 476 aa), BRPE64_RS28230 (WP_016348399.1, 468 aa)
  (2R,3S)-3-isopropylmalate = (2S)-2-isopropylmalate
- LeuD, 3-isopropylmalate dehydratase small subunit (COG0066; EC 4.2.1.33): BRPE64_RS20085 (WP_016355377.1, 216 aa), BRPE64_RS22095 (WP_016347083.1, 198 aa), BRPE64_RS28225 (WP_016348398.1, 205 aa)
  (2R,3S)-3-isopropylmalate = (2S)-2-isopropylmalate
- IlvE, Branched-chain amino acid aminotransferase (COG0115; EC 2.6.1.42): BRPE64_RS00825 (WP_016344094.1, 303 aa), BRPE64_RS01925 (WP_044041883.1, 602 aa), BRPE64_RS02310 (WP_044041150.1, 306 aa)
  L-leucine + 2-oxoglutarate = 4-methyl-2-oxopentanoate + L-glutamate
- AspB, Alanine aminotransferase (COG0436; EC 2.6.1.2): BRPE64_RS03910 (WP_016344712.1, 397 aa), BRPE64_RS05675 (WP_044041992.1, 405 aa), BRPE64_RS06385 (WP_016345235.1, 412 aa), BRPE64_RS08045 (WP_016345587.1, 411 aa), BRPE64_RS08305 (WP_016345632.1, 393 aa), BRPE64_RS15690 (WP_016354438.1, 549 aa), BRPE64_RS17720 (WP_016354870.1, 375 aa), BRPE64_RS20380 (WP_044042806.1, 384 aa), BRPE64_RS24280 (WP_016347554.1, 377 aa)
  L-alanine + 2-oxoglutarate = pyruvate + L-glutamate
- TyrB, Aromatic amino acid transferase (COG1448; EC 2.6.1.57): BRPE64_RS04965 (WP_016344944.1, 399 aa), BRPE64_RS25380 (WP_016347794.1, 399 aa)
  an aromatic L-alpha-amino acid + 2-oxoglutarate = an aromatic oxo-acid + L-glutamate

Pathway or system: Isoleucine, leucine, valine biosynthesis.
